XMP biosynthesis via de novo pathway in Candidatus Frankia alpina

Class: Purine metabolism. Proteins placed by automatic annotation (unreviewed entries).

Sub-pathway: XMP from IMP
Step 1 of 1: IMP dehydrogenase (EC 1.1.1.205). Genes: guaB (E7Y31_02080, A0A4S5EU62)
  IMP + NAD(+) + H2O = XMP + NADH + H(+) [RHEA:11708]
